Organism: Verticillium alfalfae VaMs.102. Proteins placed by automatic annotation (unreviewed entries).

Member: glutathione gamma-glutamate hydrolase (EC 3.4.19.13); gamma-glutamyltransferase (EC 2.3.2.2). Genes: VDBG_05559 (C9SL82), VDBG_07889 (C9SSL4)
  an S-substituted glutathione + H2O = an S-substituted L-cysteinylglycine + L-glutamate [RHEA:59468]
  glutathione + H2O = L-cysteinylglycine + L-glutamate [RHEA:28807]
  an N-terminal (5-L-glutamyl)-[peptide] + an alpha-amino acid = 5-L-glutamyl amino acid + an N-terminal L-alpha-aminoacyl-[peptide] [RHEA:23904]

Pathway: glutathione metabolism (sulfur metabolism) in Verticillium alfalfae VaMs.102.
